Organism: Daucus carota
Source: MapMan bin assignment (PLAZA 5.0)

Genes assigned to this bin (96):
DCAR_012209, DCAR_014625, DCAR_004918, DCAR_009603, DCAR_020036, DCAR_019076, DCAR_016858, DCAR_015676, DCAR_012752, DCAR_019979, DCAR_026063, DCAR_020996, DCAR_009670, DCAR_021729, DCAR_014567, DCAR_001479, DCAR_014340, DCAR_019984, DCAR_022389, DCAR_012553, DCAR_006394, DCAR_019896, DCAR_015694, DCAR_014143, DCAR_020385,
DCAR_001871, DCAR_017967, DCAR_006174, DCAR_000692, DCAR_019571, DCAR_017344, DCAR_007150, DCAR_003409, DCAR_026711, DCAR_022479, DCAR_025382, DCAR_006395, DCAR_002079, DCAR_010568, DCAR_017156, DCAR_006054, DCAR_001804, DCAR_014487, DCAR_005363, DCAR_000935, DCAR_032274, DCAR_022387, DCAR_016856, DCAR_003260, DCAR_028641,
DCAR_016827, DCAR_012021, DCAR_012697, DCAR_013939, DCAR_027802, DCAR_021811, DCAR_016795, DCAR_030911, DCAR_009973, DCAR_011084, DCAR_013122, DCAR_009852, DCAR_012555, DCAR_010211, DCAR_013082, DCAR_009635, DCAR_016852, DCAR_006295, DCAR_013176, DCAR_026712, DCAR_021266, DCAR_023696, DCAR_011259, DCAR_021838, DCAR_021419,
DCAR_011133, DCAR_001346, DCAR_018104, DCAR_002069, DCAR_027411, DCAR_031001, DCAR_024642, DCAR_023688, DCAR_011258, DCAR_012554, DCAR_013734, DCAR_016661, DCAR_005684, DCAR_006562, DCAR_022323, DCAR_009975, DCAR_028042, DCAR_016571, DCAR_013698, DCAR_019077, DCAR_022480

MapMan bin: RNA biosynthesis > transcriptional regulation > transcription factor (NAC)
Identifier: 15.5.17
Parent bin: RNA biosynthesis > transcriptional regulation
